Organism: Rhizobacter gummiphilus. Proteins placed by automatic annotation (unreviewed entries).

Member: tRNA (guanine(46)-N(7))-methyltransferase (EC 2.1.1.33). Genes: trmB (A4W93_11955, A0A1W6L8N8)
  guanosine(46) in tRNA + S-adenosyl-L-methionine = N(7)-methylguanosine(46) in tRNA + S-adenosyl-L-homocysteine [RHEA:42708]

Pathway: N(7)-methylguanine-tRNA biosynthesis (trna modification) in Rhizobacter gummiphilus.
